galactolipid biosynthesis I

Organism: Oryza barthii
Source: ObarthiiCyc enzyme list, placed on PMN pathways by enzyme name (computationally predicted pathway/genome database)

Reaction steps:
1. UDP-α-D-galactose + a 1,2-diacyl-sn-glycerol => a 1,2-diacyl-3-O-(β-D-galactopyranosyl)-sn-glycerol + UDP + H+ (EC 2.4.1.46; 2.4.1.46-RXN)
   enzyme: monogalactosyldiacylglycerol synthase, encoded by OBART02G36270, OBART08G09750, OBART09G10710
2. 2 1,2-diacyl-3-O-(β-D-galactopyranosyl)-sn-glycerol => a 1,2-diacyl-sn-glycerol + a 1,2-diacyl-3-O-[β-D-galactosyl-(1→6)-β-D-galactosyl]-sn-glycerol (EC 2.4.1.184; RXN-1226)
   enzyme: beta-monogalactosyldiacylglycerol galactosyltransferase, encoded by OBART11G22900
3. a 1,2-diacyl-3-O-(β-D-galactopyranosyl)-sn-glycerol + a 1,2-diacyl-3-O-[β-D-galactosyl-(1→6)-β-D-galactosyl]-sn-glycerol => a trigalactosyldiacylglycerol + a 1,2-diacyl-sn-glycerol (EC 2.4.1.184; RXN-9721)
   no enzyme is linked to this step in the database
4. a 1,2-diacyl-3-O-(β-D-galactopyranosyl)-sn-glycerol + a trigalactosyldiacylglycerol => a tetragalactosyldiacylglycerol + a 1,2-diacyl-sn-glycerol (EC 2.4.1.184; RXN-16635)
   no enzyme is linked to this step in the database
5. UDP-α-D-galactose + a 1,2-diacyl-3-O-(β-D-galactopyranosyl)-sn-glycerol => an α,β-digalactosyldiacylglycerol + UDP + H+ (EC 2.4.1.241; RXN-1225)
   enzyme: digalactosyldiacylglycerol synthase, encoded by OBART03G08280, OBART03G11930, OBART04G12220, OBART02G19550, OBART11G03770
   follows step 1

Genes (9): OBART02G36270, OBART08G09750, OBART09G10710, OBARTa0044N24.18-1, OBART03G08280, OBART03G11930, OBART04G12220, OBART02G19550, OBART11G03770

Identifier: PWY-401
Synonyms: galactosylglyceride biosynthesis I; glycosylglyceride biosynthesis
Pathway class: Glycolipid Biosynthesis
Evidence in the reference record: computational

Summary (from the reference record of this pathway):
General Info Phosphoglycerides (phospholipids) are major membrane lipids found in nature which have phosphate as their hydrophilic heads. In contrast, the plant plastid (including chloroplast) membrane only has phosphoglycerides as a minor constituent. Instead, glycosylglycerides (glycolipids) are the main membrane lipids, which have sugars as their hydrophilic heads. There are three important glycosylglycerides: monogalactosyldiacylglycerol (MGDG), digalactosyldiacylglycerol (DGDG), and sulfoquinovosyldiacylglycerol (SQDG, see sulfolipid biosynthesis). Both MGDG and DGDG have galactose as the sugar group and are also known as galactolipids. SQDG has sulfoquinovose as the sugar group and is thus known as sulfolipid. All these glycosylglycerides are synthesized within the chloroplast using diacylglycerol (DAG) as the substrate. In plants, DAG and DAG-derived glycosylglycerides are classified as either prokaryotic or eukaryotic. The prokaryotic pathway uses fatty acids synthesized de novo in plastids. Because of the substrate specificity of plastid acyltransferases, the DAG pool made from the prokaryotic pathway has 16-carbon fatty acids at the sn-2 position of glycerol backbone, and 18-carbon at the sn-1 position. The C18/C16 structure is similar to that of cyanobacteria glycerolipids and is called prokaryotic. In the eukaryotic pathway, fatty acids synthesized in plastids are exported to cytosol, and are used in endoplasmic reticulum for the synthesis of DAG. Because of the substrate specificity of ER isozyme acyltransferases, the DAG pool is highly enriched with 18-carbon fatty acids at sn-1 and sn-2 positions. The C18/C18 structure is only found in eukaryotic lipids, and is thus called eukaryotic. About this pathway In Arabidopsis, MGD1 and DGD1 are responsible for the bulk of MGDG and DGDG biosynthesis, respectively. MGD2, MGD3 and DGD2 are of conditional importance in glycolipid biosynthesis when the plants are under phosphate deprivation. In addition to MGDG and DGDG, under certain circumstances, plants can synthesize higher galactosylated forms of galactoglycerolipids by a galactolipid:galactolipid galactosyltransferase (GGGT). The GGGT activity is not detectable in plants under normal growth conditions. Since GGGT activity also generates a DAG molecule, by providing DAG, it is postulated to be involved in remodeling of MGDG or triacylglycerol biosynthesis in extreme conditions.
